Organism: Sphingomonas koreensis. Proteins placed by automatic annotation (unreviewed entries).

Member: glucose-6-phosphate isomerase (EC 5.3.1.9). Genes: pgi (BRX40_02530, A0A1L6J675)
  alpha-D-glucose 6-phosphate = beta-D-fructose 6-phosphate [RHEA:11816]
Member: triose-phosphate isomerase (EC 5.3.1.1). Genes: tpiA (BRX40_14670, A0A1L6JC76)
  D-glyceraldehyde 3-phosphate = dihydroxyacetone phosphate [RHEA:18585]
Member: phosphoenolpyruvate carboxykinase (ATP) (EC 4.1.1.49). Genes: pckA (BRX40_10270, A0A1L6JA75)
  oxaloacetate + ATP = phosphoenolpyruvate + ADP + CO2 [RHEA:18617]

Pathway: gluconeogenesis (carbohydrate biosynthesis) in Sphingomonas koreensis.
